# Pinene, camphor and geraniol degradation - Natronobacterium lacisalsi
KEGG pathway hlc00907
Organism: Natronobacterium lacisalsi (Prokaryotes > Archaea > Methanobacteriota > Natronobacterium)
Genes are placed on KEGG's reference pathway by orthology. The organism may not use every step.
Class: Metabolism > Metabolism of terpenoids and polyketides

Reactions
- 7-Methyl-3-oxo-6-octenoyl-CoA => 5-Methylhex-4-enoyl-CoA. 7-Methyl-3-oxo-6-octenoyl-CoA + CoA <=> 5-Methylhex-4-enoyl-CoA + Acetyl-CoA (R08091, EC 2.3.1.16). Catalysed by acetyl-CoA acyltransferase: CHINAEXTREME02635, CHINAEXTREME02480.
- 5-Methyl-3-oxo-4-hexenoyl-CoA => 3-Methylcrotonyl-CoA. 5-Methyl-3-oxo-4-hexenoyl-CoA + CoA <=> 3-Methylcrotonyl-CoA + Acetyl-CoA (R08095, EC 2.3.1.16). Catalysed by acetyl-CoA acyltransferase: CHINAEXTREME02635, CHINAEXTREME02480.
